Carbohydrate-active enzymes of one genome, by CAZy family (locus or protein name [GenBank protein]).
Glycoside Hydrolases (GH) in 31 proteins; GlycosylTransferases (GT) in 37 proteins; Polysaccharide Lyases (PL) in 2 proteins; Carbohydrate Esterases (CE) in 4 proteins; Carbohydrate-Binding Modules (CBM) in 7 proteins

GH3 (2): PSH73_17940 (NagZ) [WLH55782.1]; PSH73_06145 (BglX) [WLH58630.1]
GH13 (4): PSH73_12920 [WLH59891.1]; PSH73_12915 (TreS) [WLH59890.1]; PSH73_05080 (TreC) [WLH58423.1]; PSH73_12860 [WLH59880.1]
GH15 (1): PSH73_09315 [WLH59227.1]
GH17 (1): PSH73_07615 [WLH58909.1]
GH17+GT2 (1): PSH73_05505 [WLH58508.1]
GH19 (1): PSH73_20420 (fragment) [WLH56245.1]
GH23 (5): PSH73_16815 [WLH55582.1]; PSH73_05100 (MltF) [WLH58427.1]; PSH73_08640 [WLH59100.1]; PSH73_18340 [WLH55859.1]; PSH73_18010 [WLH55795.1]
GH23+CBM50+CBM50 (1): PSH73_13505 [WLH54963.1]
GH24 (1): PSH73_16890 [WLH55597.1]
GH73 (1): PSH73_07145 (FlgJ) [WLH58817.1]
GH77 (1): PSH73_12855 (MalQ) [WLH59879.1]
GH102 (1): PSH73_24540 [WLH57015.1]
GH103 (2): PSH73_22900 (MltB) [WLH56708.1]; PSH73_22865 [WLH56702.1]
GH186 (2): PSH73_01600 [WLH57766.1]; PSH73_05305 [WLH58468.1]
GHnc (3): PSH73_15765 [WLH55386.1]; PSH73_18790 (MltG) [WLH55944.1]; PSH73_22895 [WLH56707.1]
GT1 (1): PSH73_10450 [WLH59443.1]
GT2 (11): PSH73_08520 [WLH59077.1]; PSH73_12890 [WLH59886.1]; PSH73_02105 [WLH57863.1]; PSH73_12765 (ArnC) [WLH59862.1]; PSH73_01605 (MdoH) [WLH57767.1]; PSH73_20810 [WLH56322.1]; PSH73_21195 (Alg8) [WLH56395.1]; PSH73_01915 [WLH57825.1]; PSH73_08525 [WLH59078.1]; PSH73_00755 (PgaC) [WLH57609.1]; PSH73_08510 [WLH59075.1]
GT4 (5): PSH73_18085 [WLH55809.1]; PSH73_04400 [WLH58291.1]; PSH73_02060 [WLH57854.1]; PSH73_18065 [WLH55805.1]; PSH73_18080 [WLH55808.1]
GT5 (1): PSH73_12845 (GlgA) [WLH59877.1]
GT9 (2): PSH73_02050 (WaaF) [WLH57852.1]; PSH73_02055 (WaaC) [WLH57853.1]
GT19 (1): PSH73_05620 (LpxB) [WLH58529.1]
GT28 (1): PSH73_21400 (MurG) [WLH56433.1]
GT30 (1): PSH73_02160 (WaaA) [WLH57874.1]
GT35 (1): PSH73_01480 [WLH57743.1]
GT51 (4): PSH73_24855 (MtgA) [WLH57076.1]; PSH73_02890 (PbpC) [WLH58014.1]; PSH73_03820 (MrcB) [WLH58187.1]; PSH73_01775 [WLH57800.1]
GT83 (1): PSH73_12780 (ArnT) [WLH59864.1]
GT104 (1): PSH73_08755 (EarP) [WLH59123.1]
GT119 (2): PSH73_22905 (RodA) [WLH60078.1]; PSH73_21405 (FtsW) [WLH60063.1]
GT121 (1): PSH73_22210 [WLH56581.1]
GT122 (1): PSH73_08515 [WLH59076.1]
GTnc (2): PSH73_11135 [WLH59561.1]; PSH73_12995 [WLH59906.1]
PL5 (1): PSH73_21225 [WLH56399.1]
PL7 (1): PSH73_24470 [WLH57001.1]
CE4 (1): PSH73_08165 (PuuE) [WLH59010.1]
CE4+GH153 (1): PSH73_00750 (PgaB) [WLH57608.1]
CE9 (1): PSH73_05135 (NagA) [WLH58434.1]
CE11 (1): PSH73_21370 (LpxC) [WLH56427.1]
CBM48+GH13 (3): PSH73_12850 (TreZ) [WLH59878.1]; PSH73_12910 (GlgB) [WLH59889.1]; PSH73_12870 (GlgX) [WLH59882.1]
CBM50 (3): PSH73_01155 (LysM) [WLH57681.1]; PSH73_05705 [WLH58545.1]; PSH73_02315 [WLH57904.1]

Together, these records describe Pseudomonas sp. FP2294.